RNA processing > organelle machinery > pre-mRNA splicing > mitochondrial RNA splicing > group-II intron splicing > splicing factor (MISF26)
Vanilla planifolia, MapMan bin assignment (PLAZA 5.0)

Identifier: 16.11.4.2.1.10
Parent bin: RNA processing > organelle machinery > pre-mRNA splicing > mitochondrial RNA splicing > group-II intron splicing

Genes assigned to this bin (1):
- HPP92_001299
